Lipid metabolism > lipid trafficking > acyl-CoA-binding protein activities > acyl-CoA-binding protein *(ACBP4/5)
Solanum tuberosum, MapMan bin assignment (Mercator4 v7, UniTato)

Identifier: 5.6.1.2
Parent bin: Lipid metabolism > lipid trafficking > acyl-CoA-binding protein activities

Genes assigned to this bin (1):
- Soltu.DM.01G039070
